7,8-dihydroneopterin triphosphate biosynthesis in Streptomyces abyssalis

Class: Cofactor biosynthesis. Proteins placed by automatic annotation (unreviewed entries).

Sub-pathway: 7,8-dihydroneopterin triphosphate from GTP
Step 1 of 1: GTP cyclohydrolase I (EC 3.5.4.16). Genes: folE (AN215_14265, A0A1E7JQN3)
  GTP + H2O = 7,8-dihydroneopterin 3'-triphosphate + formate + H(+) [RHEA:17473]
